# Glycine, serine and threonine metabolism - Ruficoccus sp. ZRK36
KEGG pathway rufi00260
Organism: Ruficoccus sp. ZRK36 (Prokaryotes > Bacteria > Verrucomicrobiota > Ruficoccus)
Projected from a reference pathway through KEGG orthologs, so not all of it need apply to this organism.
Only part of this genome's gene assignments is listed here.
Class: Metabolism > Amino acid metabolism

[Threonine biosynthesis, aspartate => homoserine => threonine (module M00018, complete in this genome)]
1) L-Aspartate => 4-Phospho-L-aspartate. ATP + L-Aspartate <=> ADP + 4-Phospho-L-aspartate (R00480, EC 2.7.2.4). Catalysed by aspartate kinase: K0V07_14175.
2) 4-Phospho-L-aspartate => L-Aspartate 4-semialdehyde. L-Aspartate 4-semialdehyde + Orthophosphate + NADP+ <=> 4-Phospho-L-aspartate + NADPH + H+ (R02291, EC 1.2.1.11). Catalysed by aspartate-semialdehyde dehydrogenase: K0V07_13620.
3) L-Aspartate 4-semialdehyde <=> L-Homoserine. L-Homoserine + NAD+ <=> L-Aspartate 4-semialdehyde + NADH + H+ (R01773, EC 1.1.1.3). Catalysed by homoserine dehydrogenase: K0V07_14180. Alternatively: L-Homoserine + NADP+ <=> L-Aspartate 4-semialdehyde + NADPH + H+ (R01775, EC 1.1.1.3). Catalysed by homoserine dehydrogenase: K0V07_14180.
4) L-Homoserine => O-Phospho-L-homoserine. ATP + L-Homoserine <=> ADP + O-Phospho-L-homoserine (R01771, EC 2.7.1.39). Catalysed by phosphoserine / homoserine phosphotransferase: thrH (K0V07_15575).
5) O-Phospho-L-homoserine => L-Threonine. O-Phospho-L-homoserine + H2O <=> L-Threonine + Orthophosphate (R01466, EC 4.2.3.1). Catalysed by threonine synthase: thrC (K0V07_14165).

[Glycine cleavage system (module M00621, complete in this genome)]
1) Glycine + Lipoylprotein <=> [Protein]-S8-aminomethyldihydrolipoyllysine + CO2 (R03425, EC 1.4.4.2). Catalysed by glycine cleavage system P protein (glycine dehydrogenase): gcvPB (K0V07_00825).
2) [Protein]-S8-aminomethyldihydrolipoyllysine + Tetrahydrofolate <=> Dihydrolipoylprotein + 5,10-Methylenetetrahydrofolate + Ammonia (R04125, EC 2.1.2.10). Catalysed by glycine cleavage system T protein (aminomethyltransferase): gcvT (K0V07_00830).
3) Dihydrolipoylprotein => Lipoylprotein. Dihydrolipoylprotein + NAD+ <=> Lipoylprotein + NADH + H+ (R03815, EC 1.8.1.4). Catalysed by dihydrolipoyl dehydrogenase: lpdA (K0V07_09405), lpdA (K0V07_14990).
4) From the substrate of step 2: Glycine + Tetrahydrofolate => Ammonia + 5,10-Methylenetetrahydrofolate. Glycine + Tetrahydrofolate + NAD+ <=> 5,10-Methylenetetrahydrofolate + Ammonia + CO2 + NADH + H+ (R01221, EC 1.4.1.27). Catalysed by glycine cleavage system P protein (glycine dehydrogenase): gcvPB; dihydrolipoyl dehydrogenase: lpdA; glycine cleavage system T protein (aminomethyltransferase): gcvT; glycine cleavage system H protein: gcvH (K0V07_03300).

[Serine biosynthesis, glycerate-3P => serine (module M00020, partly present)]
1) 3-Phospho-D-glycerate <=> 3-Phosphonooxypyruvate. 3-Phospho-D-glycerate + NAD+ <=> 3-Phosphonooxypyruvate + NADH + H+ (R01513, EC 1.1.1.95). Catalysed by D-3-phosphoglycerate dehydrogenase / 2-oxoglutarate reductase: K0V07_08485, serA (K0V07_15000).
2) 3-Phosphonooxypyruvate <=> O-Phospho-L-serine. Reaction R04173.
3) O-Phospho-L-serine => L-Serine. O-Phospho-L-serine + H2O <=> L-Serine + Orthophosphate (R00582, EC 3.1.3.3). Catalysed by phosphoserine / homoserine phosphotransferase: thrH.

[Further reactions]
Glycine <=> L-Serine. 5,10-Methylenetetrahydrofolate + Glycine + H2O <=> Tetrahydrofolate + L-Serine (R00945, EC 2.1.2.1). Catalysed by glycine hydroxymethyltransferase: K0V07_09595.
Glycine <=> L-2-Amino-3-oxobutanoic acid. Acetyl-CoA + Glycine <=> CoA + L-2-Amino-3-oxobutanoic acid (R00371, EC 2.3.1.29). Catalysed by glycine C-acetyltransferase: K0V07_10205.
L-Serine => Phosphatidylserine. CDP-diacylglycerol + L-Serine <=> CMP + Phosphatidylserine (R01800, EC 2.7.8.8). Catalysed by CDP-diacylglycerol---serine O-phosphatidyltransferase: pssA (K0V07_04085).
L-Serine => L-Tryptophan. L-Serine + Indoleglycerol phosphate <=> L-Tryptophan + D-Glyceraldehyde 3-phosphate + H2O (R02722, EC 4.2.1.20). Catalysed by tryptophan synthase alpha chain: trpA (K0V07_05840); tryptophan synthase beta chain: trpB (K0V07_02495), trpB (K0V07_04605).
D-Glycerate <=> Hydroxypyruvate. D-Glycerate + NAD+ <=> Hydroxypyruvate + NADH + H+ (R01388, EC 1.1.1.29). Catalysed by glycerate dehydrogenase: K0V07_04245.
D-Glycerate => 2-Phospho-D-glycerate. D-Glycerate + ATP <=> 2-Phospho-D-glycerate + ADP (R08572, EC 2.7.1.165). Catalysed by glycerate 2-kinase: K0V07_01130.
2-Phospho-D-glycerate <=> 3-Phospho-D-glycerate (R01518, EC 5.4.2.11). Catalysed by 2,3-bisphosphoglycerate-dependent phosphoglycerate mutase: gpmA (K0V07_11795); 2,3-bisphosphoglycerate-dependent phosphoglycerate mutase: K0V07_09410.

[Modules complete in this genome]
Threonine biosynthesis, aspartate => homoserine => threonine (M00018)
Glycine cleavage system (M00621)
